One subsystem of AGORA2 Eubacterium dolichum DSM 3991, a genome-scale metabolic model of Eubacterium dolichum DSM 3991, version 2.01: 12 reactions and 18 genes.

1. Carbamoyl-Phosphate Synthase (Glutamine-Hydrolysing), EC 6.3.5.5
   2 ATP + L-glutamine + H2O + Bicarbonate => 2 ADP + Carbamoyl phosphate + L-glutamate + 2 H+ + phosphate  (cytosol)
   Genes: 428127.7.301_4.peg or 428127.7.302_1.peg

2. aspartate carbamoyltransferase, EC 2.1.3.2
   L-aspartate + Carbamoyl phosphate => N-Carbamoyl-L-aspartate + H+ + phosphate  (cytosol)
   Genes: 428127.7.299_5.peg

3. Dihydroorotase, EC 3.5.2.3
   (S)-dihydroorotate + H2O <=> N-Carbamoyl-L-aspartate + H+  (cytosol)
   Genes: 428127.7.300_6.peg

4. CTP Synthase (Glutamine), EC 6.3.4.2
   ATP + L-glutamine + H2O + UTP => ADP + CTP + L-glutamate + 2 H+ + phosphate  (cytosol)

5. Fumarate dependent DHORD, EC 1.3.98.1
   (S)-dihydroorotate + Fumarate => Orotate + Succinate  (cytosol)
   Genes: 428127.7.303_8.peg or 428127.7.304_9.peg

6. Orotidine-5-phosphate pyrophosphate phosphoribosyltransferase, EC 2.4.2.10
   Orotate + 5-Phospho-alpha-D-ribose 1-diphosphate => Orotidine 5-phosphate + Diphosphate  (cytosol)
   Genes: 428127.7.306_13.peg

7. Orotidine-5-Phosphate Decarboxylase, EC 4.1.1.23
   H+ + Orotidine 5-phosphate => CO2 + UMP  (cytosol)
   Genes: 428127.7.305_14.peg

8. (S)-Dihydroorotateoxygen oxidoreductase, EC 1.3.3.1
   (S)-dihydroorotate + O2 => Hydrogen peroxide + Orotate  (cytosol)
   Genes: 428127.7.peg.303 and 428127.7.peg.304

9. Uridine Kinase (ATP:Uridine), EC 2.7.1.213, 2.7.1.48
   ATP + Uridine => ADP + H+ + UMP  (cytosol)
   Genes: 428127.7.peg.1273 or 428127.7.peg.58

10. uridine kinase (GTP:Uridine), EC 2.7.1.48
   GTP + Uridine => GDP + H+ + UMP  (cytosol)
   Genes: 428127.7.peg.1273 or 428127.7.peg.58

11. uridine kinase (ITP:Uridine), EC 2.7.1.48
   ITP(3-) + Uridine => H+ + IDP(3-) + UMP  (cytosol)
   Genes: 428127.7.peg.1273 or 428127.7.peg.58

12. yUMP synthetase, EC 4.2.1.70
   alpha-D-Ribose 5-phosphate + uracil <=> H2O + Pseudouridine 5-phosphate  (cytosol)
   Genes: (428127.7.peg.1010 and 428127.7.peg.1607 and 428127.7.peg.354 and 428127.7.peg.951) or (428127.7.peg.1055 and 428127.7.peg.522)

Subsystem: Pyrimidine synthesis